Pathway: Penicillin and cephalosporin biosynthesis - Flammeovirgaceae bacterium
KEGG pathway fbt00311
Organism: Flammeovirgaceae bacterium (Prokaryotes > Bacteria > Bacteroidota > unclassified Flammeovirgaceae)
The steps and any description are KEGG's general ones. This genome's genes are matched to them by orthology.
Class: Metabolism > Biosynthesis of other secondary metabolites

## Reactions
* Penicillin => 6-Aminopenicillanate. Penicillin + H2O <=> Carboxylate + 6-Aminopenicillanate (R02170, EC 3.5.1.11). Catalysed by penicillin G amidase: D770_24130.
* Penicillin => Penicilloic acid. Penicillin + H2O <=> Penicilloic acid (R06363, EC 3.5.2.6). Catalysed by beta-lactamase class A: D770_18840.
